Carnitine biosynthesis in Anolis carolinensis

Class: Amine and polyamine biosynthesis. Proteins placed by automatic annotation (unreviewed entries).

Member: trimethyllysine dioxygenase (EC 1.14.11.8). Genes: tmlhe (H9GML0)
  N(6),N(6),N(6)-trimethyl-L-lysine + 2-oxoglutarate + O2 = (3S)-3-hydroxy-N(6),N(6),N(6)-trimethyl-L-lysine + succinate + CO2 [RHEA:14181]
Member: gamma-butyrobetaine dioxygenase (EC 1.14.11.1). Genes: bbox1 (H9G9G8)
  4-(trimethylamino)butanoate + 2-oxoglutarate + O2 = carnitine + succinate + CO2 [RHEA:24028]
